Molybdopterin biosynthesis in Arthrobacter pigmenti

Class: Cofactor biosynthesis. Proteins placed by automatic annotation (unreviewed entries).

Member: molybdopterin molybdotransferase (EC 2.10.1.1). Genes: BJ994_000395 (A0A846RJI2), BJ994_001025 (A0A846RLF3)
  adenylyl-molybdopterin + molybdate = Mo-molybdopterin + AMP + H(+) [RHEA:35047]
Member: GTP 3',8-cyclase (EC 4.1.99.22). Genes: moaA (BJ994_001024, A0A846RFJ2)
  GTP + AH2 + S-adenosyl-L-methionine = (8S)-3',8-cyclo-7,8-dihydroguanosine 5'-triphosphate + 5'-deoxyadenosine + L-methionine + A + H(+) [RHEA:49576]
Member: cyclic pyranopterin monophosphate synthase (EC 4.6.1.17). Genes: moaC (BJ994_001026, A0A846RJV2)
  (8S)-3',8-cyclo-7,8-dihydroguanosine 5'-triphosphate = cyclic pyranopterin phosphate + diphosphate [RHEA:49580]
